A KEGG organism pathway
Organism: Geobacter anodireducens (Prokaryotes > Bacteria > Thermodesulfobacteriota > Geobacter)
Projected from a reference pathway through KEGG orthologs, so not all of it need apply to this organism.
Only part of this genome's gene assignments is listed here.

Genes:
  mraY (A2G06_14450): phospho-N-acetylmuramoyl-pentapeptide-transferase [K01000; EC 2.7.8.13]
  A2G06_14435: UDP-N-acetylglucosamine--N-acetylmuramyl-(pentapeptide) pyrophosphoryl-undecaprenol N-acetylglucosamine transferase [K02563; EC 2.4.1.227]

The pathway described above: Vancomycin resistance - Geobacter anodireducens
KEGG pathway gao01502
Class: Human Diseases > Drug resistance: antimicrobial

Vancomycin (VCM) is a glycopeptide antibiotic agent that inhibits the synthesis of peptidolgycan in the production of bacterial cell walls. It is active in most Gram-positive bacteria and acts by binding to the D-Ala-D-Ala C-terminus of pentapeptide, thus blocking the addition of subunits to the peptidoglycan backbone. The resistance to VCM was first described among enterococci in the late 1980s in Europe. Subsequently, vancomycin-resistant enteococci (VRE) have been observed in many countries. The genes encoding resistance are carried on plasmids that can tranfer themselves from cell to cell and on tranponsons that can jump from plamids to the chromosome. Up to now, at least six resistance operon types are characterized, namely VanA, VanB, VanC, VanD, VanE and VanG. The VanA and VanB operons are detected on plasmids or in the chromosome, whereas the rest are found in the chromosome. In addition, Streptomyces, which is non-pathogenic, non-glycopeptide-producing actinomycete, also shows high-level resistance to VCM. In Streptomyces, novel genes (vanK and vanJ) are characterized with no counterparts found in the resistance clusters of pathogenic bacteria. The expression of vancomycin resistance pathway is induced by the VanS-VanR two component system, and D-Ala-D-Lac or D-Ala-D-Ser dipsipeptides are formed in place of D-Ala-D-Ala dipeptide. Thus, VCM cannot bind to pentadepsipeptide[D-Lac] or pentadepsipeptide[D-Ser]. The D-Ala-D-Lac variation shows high levels of resistance to VCM, especially in VanA type, wheras the D-Ala-D-Ser variation shows low levels of resistance. The modified pepidoglycan can interact with cross-linking enzymes (PBPs), thus cell wall is successfully formed.
